Organism: Salinomyces thailandicus. Proteins placed by automatic annotation (unreviewed entries).

Sub-pathway: succinate from succinyl-CoA (ligase route)
Step 1 of 1: succinate--CoA ligase (ADP-forming) (EC 6.2.1.5). Genes: B0A50_07647 (A0A4U0TL33), B0A50_07528 (A0A4U0TMW8)
  succinate + ATP + CoA = succinyl-CoA + ADP + phosphate [RHEA:17661]

Sub-pathway: fumarate from succinate (eukaryal route)
Step 1 of 1: succinate dehydrogenase (EC 1.3.5.1). Genes: B0A50_04922 (A0A4U0TZ19), B0A50_01842 (A0A4U0U9G0)
  a quinone + succinate = fumarate + a quinol [RHEA:40523]

Pathway: tricarboxylic acid cycle (carbohydrate metabolism) in Salinomyces thailandicus.
